Pathway: Vibrio cholerae infection - Aerosticca soli
KEGG pathway rbd05110
Organism: Aerosticca soli (Prokaryotes > Bacteria > other Gammaproteobacteria > Aerosticca)
The steps and any description are KEGG's general ones. This genome's genes are matched to them by orthology.
Only part of this genome's gene assignments is listed here.
Class: Human Diseases > Infectious disease: bacterial

Genes:
ALSL_0921: vibriolysin, extracellular zinc protease [K08604; EC 3.4.24.25]
ALSL_2568: vibriolysin, extracellular zinc protease [K08604; EC 3.4.24.25]
